(R)-mevalonate biosynthesis in Balaenoptera acutorostrata

Class: Metabolic intermediate biosynthesis. Proteins placed by automatic annotation (unreviewed entries).

Sub-pathway: (R)-mevalonate from acetyl-CoA
Step 2 of 3: hydroxymethylglutaryl-CoA synthase (EC 2.3.3.10). Genes: HMGCS2 (A0A383Z3D4), HMGCS1 (A0A384B7B3)
  acetoacetyl-CoA + acetyl-CoA + H2O = (3S)-3-hydroxy-3-methylglutaryl-CoA + CoA + H(+) [RHEA:10188]
Step 3 of 3: hydroxymethylglutaryl-CoA reductase (NADPH) (EC 1.1.1.34). Genes: HMGCR (A0A383ZM73)
  (R)-mevalonate + 2 NADP(+) + CoA = (3S)-3-hydroxy-3-methylglutaryl-CoA + 2 NADPH + 2 H(+) [RHEA:15989]
